One subsystem of EMBL GEMs Methylophaga aminisulfidivorans MP, a genome-scale metabolic model of Methylophaga aminisulfidivorans MP: 4 reactions and 1 gene.
The model file names no subsystems; reactions are grouped by the subsystem or pathway that their identifiers have in BiGG, VMH, KEGG or MetaCyc, so a group may be only a fragment of its pathway.

1. Aldehyde dehydrogenase  propanal  NAD
   H2O + NAD+ + Propanal -> 2 H+ + NADH + Propionate (n-C3:0)  (cytosol)
   Genes: WP_007144320.1

2. Aldehyde dehydrogenase  aminoacetaldehyde  NAD
   H2O + NAD+ + Aminoacetaldehyde -> Glycine + H+ + NADH  (cytosol)
   Genes: WP_007144320.1

3. Inositol catabolic reactions  lumped
   ATP + 2-Inosose -> ADP + Dihydroxyacetone phosphate + 2 H+ + Malonate semialdehyde  (cytosol)

4. Methyl cis aconitase
   2-Methylcitrate <-> Methylisocitrate  (cytosol)

Subsystem: Carbohydrates and related molecules